UDP-alpha-D-glucuronate biosynthesis in Aequorivita viscosa

Class: Nucleotide-sugar biosynthesis. Proteins placed by automatic annotation (unreviewed entries).

Sub-pathway: UDP-alpha-D-glucuronate from UDP-alpha-D-glucose
Step 1 of 1: UDP-glucose 6-dehydrogenase (EC 1.1.1.22). Genes: SAMN04487908_10819 (A0A1M6FPY3)
  UDP-alpha-D-glucose + 2 NAD(+) + H2O = UDP-alpha-D-glucuronate + 2 NADH + 3 H(+) [RHEA:23596]
